Pathway: Plant hormone signal transduction - Lactuca sativa (garden lettuce)
KEGG pathway lsv04075
Organism: Lactuca sativa (garden lettuce) (Eukaryotes > Plants > Eudicots > Daisy family)
The steps and any description are KEGG's general ones. This genome's genes are matched to them by orthology.
Class: Environmental Information Processing > Signal transduction

## Interactions and regulation (reference wiring, genes placed by orthology)
- Key: -> activation, -| inhibition, => induced expression, =| repressed expression, --- binding, -+- dissociation, ..> indirect effect, -/- lost interaction, ... state change.
- Indole-3-acetate is linked to 111892399 [TIR1] group (111892399 [TIR1], 111896102 [TIR1], 111892570 [TIR1], 111906792 [TIR1], 111882862 [TIR1], 111886405 [TIR1]) and the complex of TMK1 group (TMK1, 111896965 [TMK], 111917731 [TMK], 111905144 [TMK], 111898561 [TMK], 111921771 [TMK]) + ABP1 (relation type not given)
- 111892399 [TIR1] group -| IAA32 group (IAA32, PAP1, ATAUX2-11, 111898411 [IAA], 111891391 [IAA], 111896245 [IAA], 111915100 [IAA], 111909856 [IAA], 111918947 [IAA], 111918948 [IAA], 111910288 [IAA], 111907077 [IAA], 111910911 [IAA], 111906099 [IAA], 111909089 [IAA], 111909307 [IAA], 111900813 [IAA], 111910248 [IAA], 111877048 [IAA], 111877814 [IAA], 111878246 [IAA], 111881233 [IAA], 111881242 [IAA], 111881263 [IAA], 111883851 [IAA], 111885465 [IAA], 111885963 [IAA]) (ubiquitination)
- IAA32 group -+- MP group (MP, ARF6, 111898759 [ARF], 111894318 [ARF], 111921213 [ARF], 111913260 [ARF], 111878396 [ARF], 111884676 [ARF], 111893061 [ARF], 111915060 [ARF], 111916018 [ARF], 111899867 [ARF], 111906441 [ARF], 111882536 [ARF])
- MP group => IAA32 group; GH3.9 group (GH3.9, DFL2, 111896378 [GH3], 111912718 [GH3], 111902750 [GH3], 111901018 [GH3], 111904263 [GH3], 111877163 [GH3], 111876143 [GH3]); 111899761 [SAUR] group (111899761 [SAUR], 111900031 [SAUR], 111889270 [SAUR], 111895377 [SAUR], 111895385 [SAUR], 111889840 [SAUR], 111897565 [SAUR], 111897798 [SAUR], 111914231 [SAUR], 111914263 [SAUR], 111920379 [SAUR], 111915179 [SAUR], 111919908 [SAUR], 111919369 [SAUR], 111906996 [SAUR], 111907787 [SAUR], 111916081 [SAUR], 111903735 [SAUR], 111903736 [SAUR], 111903740 [SAUR], 111903741 [SAUR], 111903742 [SAUR], 111903746 [SAUR], 111903749 [SAUR], 111903750 [SAUR], 111903795 [SAUR], 111903799 [SAUR], 111903745 [SAUR], 111913886 [SAUR], 111877665 [SAUR], 111879728 [SAUR], 111881369 [SAUR], 111882127 [SAUR], 111882184 [SAUR], 111882580 [SAUR], 111882593 [SAUR], 111884611 [SAUR], 111886094 [SAUR], 111887764 [SAUR], 111903757 [SAUR])
- TMK1 group -> HA9 group (HA9, 111892363 [PMA1], 111909588 [PMA1], 111892301 [PMA1], 111916530 [PMA1], 111913867 [PMA1], 111877378 [PMA1], 111879236 [PMA1], 111886597 [PMA1]); IAA32 group; 111915310 [MKK4_5] group (111915310 [MKK4_5], 111910380 [MKK4_5], 111913911 [MKK4_5], 111913914 [MKK4_5]) (phosphorylation)
- TMK1 group -| TAR2/111911344 [TAA1]; 111899135 [PP2C] group (111899135 [PP2C], 111918007 [PP2C], 111910332 [PP2C], 111910618 [PP2C], 111912421 [PP2C], 111907488 [PP2C], 111908397 [PP2C], 111904052 [PP2C], 111902675 [PP2C], 111883868 [PP2C], 111901673 [PP2C], 111877081 [PP2C], 111880373 [PP2C], 111883708 [PP2C]) (phosphorylation)
- 111915310 [MKK4_5] group -> 111897075 [MPK3]/111882588 [MPK3]/111885921 [MPK6] (phosphorylation)
- Zeatin/N6-(Delta2-Isopentenyl)-adenine/Dihydrozeatin is linked to HK2 group (HK2, HK3, 111917732 [AHK2_3_4], 111918679 [AHK2_3_4], 111904387 [AHK2_3_4]) (relation type not given)
- HK2 group -> HP6 group (HP6, LOC111921291, LOC111906107, LOC111909295, LOC111877088, LOC111882326) (phosphorylation)
- HP6 group -> LOC111895220 (phosphorylation)
- LOC111895220 => RR5 group (RR5, RR16, 111911595 [ARR-A], 111910830 [ARR-A], 111876527 [ARR-A], 111877939 [ARR-A], 111878350 [ARR-A], 111881706 [ARR-A])
- Gibberellin A1/Gibberellin A4 is linked to GID1C/111892357 [GID1]/111886456 [GID1] (relation type not given)
- GID1C/111892357 [GID1]/111886456 [GID1] -> 111897910 [DELLA] group (111897910 [DELLA], 111890374 [DELLA], 111920919 [DELLA], 111881444 [DELLA], 111883408 [DELLA])
- 111897910 [DELLA] group -+- LOC111890722
- LOC111894729/LOC111890698/LOC111908808 -| 111897910 [DELLA] group (ubiquitination)
- Abscisate is linked to PYR1 group (PYR1, PYL7, LOC111888868, LOC111898244, LOC111894277, LOC111894593, LOC111919686, LOC111906069, LOC111908907, LOC111905647, LOC111882441, LOC111884176, LOC111884180, LOC111879857) (relation type not given)
- PYR1 group -| 111899135 [PP2C] group
- 111899135 [PP2C] group -| OST1 group (OST1, SNRK2-8, LOC111891467, LOC111918211, LOC111909805, LOC111909806, LOC111910729, LOC111907380, LOC111913656, LOC111911407, LOC111877699, LOC111877990, LOC111883974) (dephosphorylation)
- OST1 group -> ABI5 group (ABI5, LOC111888653, LOC111895643, LOC111919509, LOC111911429, LOC111903163, LOC111903164, LOC111917087, LOC111876184, LOC111879377, LOC111887615, LOC111903863, LOC111885449)
- Ethylene is linked to EIN4 group (EIN4, ETR1, 111889040 [ETR], 111897216 [ETR], 111919145 [ETR]) (relation type not given)
- EIN4 group -> 111898043 [CTR1]/111906571 [CTR1]/111906572 [CTR1]
- 111898043 [CTR1]/111906571 [CTR1]/111906572 [CTR1] -| 111915310 [MKK4_5] group (indirect effect)
- 111915310 [MKK4_5] group -> 111885921 [MPK6] (phosphorylation)
- 111885921 [MPK6] -> 111915211 [EIN2]/111916379 [EIN2] (indirect effect)
- 111915211 [EIN2]/111916379 [EIN2] -> EIL1 group (EIL1, 111890247 [EIN3], 111909698 [EIN3], 111900152 [EIN3])
- EIL1 group -> LOC111916328 group (LOC111916328, LOC111916330, LOC111908515, LOC111902493, LOC111903888, LOC111881240, LOC111887910)
- 111893352 [EBF1_2] group (111893352 [EBF1_2], 111917430 [EBF1_2], 111921717 [EBF1_2], 111883130 [EBF1_2]) -| EIL1 group (ubiquitination)
- Brassinolide is linked to LOC111918905/LOC111882481 (relation type not given)
- the complex of LOC111918905/LOC111882481 + 111899010 [BAK1] group (111899010 [BAK1], 111899011 [BAK1], 111899012 [BAK1], 111899014 [BAK1], 111899016 [BAK1], 111908221 [BAK1], 111899013 [BAK1]) -> BSK8 group (BSK8, BSK4, 111889528 [BSK], 111889701 [BSK], 111920832 [BSK], 111920243 [BSK], 111905996 [BSK], 111879962 [BSK]) (phosphorylation)
- the complex of LOC111918905/LOC111882481 + 111899010 [BAK1] group -+- 111901816 [BKI1]/111885886 [BKI1]
- (-)-Jasmonoyl-L-isoleucine is linked to COI1 group (COI1, 111919724 [COI-1], 111901304 [COI-1], 111884562 [COI-1]) (relation type not given)
- COI1 group -| JAZ1 group (JAZ1, JAZ10, 111894246 [JAZ], 111910354 [JAZ], 111915834 [JAZ], 111882352 [JAZ], 111883555 [JAZ], 111886704 [JAZ]) (ubiquitination)
- JAZ1 group -+- 111899261 [MYC2]/111901873 [MYC2]/111884132 [MYC2]
- BIN2/111880707 [ASK6_7_9] -| BZR1 group (BZR1, LOC111908244, LOC111908420, LOC111876252) (phosphorylation)
- BZR1 group => LOC111909618 group (LOC111909618, LOC111887671, LOC111909622, LOC111909624, LOC111909625, LOC111909626); LOC111916124 group (LOC111916124, LOC111877352, LOC111880250, LOC111884853, LOC111887301)
- Salicylate is linked to NPR1 group (NPR1, NPR3, BOP2, 111902907 [NPR1]) (relation type not given)
- NPR1 group -> TGA7 group (TGA7, TGA9, TGA10, LOC111888684, LOC111889387, LOC111919551, LOC111909288, LOC111904559, LOC111877022, LOC111882894)
- TGA7 group => LOC111911471 group (LOC111911471, LOC111909018, LOC111904254, LOC111904256, LOC111904257, LOC111904258, LOC111904259, LOC111886993, LOC111886999, LOC111887015, LOC111887019, LOC111887055, LOC122195217, LOC128127354, LOC128127467, LOC128127468)
- 111881973 [PSK]/122196503 [PSK] -> the complex of PSKR1/PSKR2/111914657 [PSKR1] + 111899010 [BAK1] group + LOC111911900 group (LOC111911900, LOC111911669, LOC111921686, 111916744 [CALM], LOC122194391, LOC111914172, LOC111914173, LOC111877023, LOC111877740, LOC111879454, LOC111879749, 111880506 [CALM], LOC111883491, LOC111887756)
- PSKR1/PSKR2/111914657 [PSKR1] -> CDPK2 group (CDPK2, CPK29, CRK3, 111888381 [CPK], 111888214 [CPK], 111876711 [CPK], 111899803 [CPK], 111899809 [CPK], 111890908 [CPK], 111891237 [CPK], 111896208 [CPK], 111890714 [CPK], 111894142 [CPK], 111897608 [CPK], 111899406 [CPK], 111918768 [CPK], 111912384 [CPK], 111912746 [CPK], 111919330 [CPK], 111916310 [CPK], 111908028 [CPK], 111913358 [CPK], 111900150 [CPK], 111909345 [CPK], 111916618 [CPK], 111916627 [CPK], 111877321 [CPK], 111879361 [CPK], 111881117 [CPK], 111881697 [CPK], 111882101 [CPK], 111882689 [CPK], 111883227 [CPK], 111883503 [CPK], 111883568 [CPK], 111885024 [CPK], 111887573 [CPK], 111891480 [CPK], 111896894 [CPK], 111881403 [CPK])
- PSKR1/PSKR2/111914657 [PSKR1] -> CNGC17 via 3',5'-Cyclic GMP
- CDPK2 group -> GLN1;5 group (GLN1;5, 111918590 [glnA], 111881770 [glnA], 111883376 [glnA]) (phosphorylation)
- CNGC17 is linked to Potassium cation (relation type not given)
- CNGC17 -> LOC111911900 group via Calcium cation
- LOC111911900 group -> 111889622 [YUCCA] group (111889622 [YUCCA], 111896227 [YUCCA], 111918549 [YUCCA], 111915790 [YUCCA], 111907690 [YUCCA], 111905222 [YUCCA], 111908705 [YUCCA], 111911597 [YUCCA], 111902969 [YUCCA], 111903068 [YUCCA], 111903069 [YUCCA], 111880972 [YUCCA], 111881265 [YUCCA], 111880049 [YUCCA], 111886365 [YUCCA])
- the complex of PSKR1/PSKR2/111914657 [PSKR1] + 111899010 [BAK1] group --- HA9 group
- HA9 group is linked to H+ (relation type not given)

## Genes
- 111898981: auxin transporter-like protein 2 [K13946]
- 111890638: auxin transporter-like protein 2 [K13946]
- 111901327: auxin transporter-like protein 2 [K13946]
- 111881996: auxin transporter-like protein 2 [K13946]
- 111884070: auxin transporter-like protein 2 [K13946]
- 111898411: auxin-responsive protein IAA29 [K14484]
- 111891391: auxin-responsive protein IAA9 [K14484]
- 111896245: auxin-responsive protein IAA9 [K14484]
- 111915100: auxin-induced protein 22D [K14484]
- 111909856: auxin-responsive protein IAA12 [K14484]
- 111918947: auxin-responsive protein IAA15 [K14484]
- 111918948: auxin-induced protein IAA6 [K14484]
- 111910288: auxin-responsive protein IAA27 [K14484]
- 111907077: auxin-responsive protein IAA27 [K14484]
- IAA32 (111907559): auxin-responsive protein IAA32 [K14484]
- PAP1 (111907942): auxin-responsive protein IAA26 isoform X1 [K14484]
- 111910911: auxin-induced protein 22D [K14484]
- 111906099: auxin-responsive protein IAA26 isoform X1 [K14484]
- 111909089: auxin-responsive protein IAA21 [K14484]
- 111909307: auxin-responsive protein IAA17 [K14484]
- 111900813: auxin-responsive protein IAA27 [K14484]
- 111910248: auxin-responsive protein IAA1 [K14484]
- 111877048: auxin-responsive protein IAA14 [K14484]
- 111877814: auxin-responsive protein IAA28 [K14484]
- 111878246: auxin-responsive protein IAA20 [K14484]
- 111881233: auxin-responsive protein IAA16 [K14484]
- 111881242: auxin-responsive protein IAA13 isoform X1 [K14484]
- 111881263: auxin-induced protein 22D [K14484]
- ATAUX2-11 (111883505): auxin-induced protein 22D [K14484]
- 111883851: auxin-responsive protein IAA27 [K14484]
- 111885465: auxin-responsive protein IAA14 [K14484]
- 111885963: auxin-responsive protein IAA13-like isoform X1 [K14484]
- 111892399: transport inhibitor response 1-like protein Os04g0395600 [K14485]
- 111896102: protein TRANSPORT INHIBITOR RESPONSE 1 [K14485]
- 111892570: protein TRANSPORT INHIBITOR RESPONSE 1 [K14485]
- 111906792: transport inhibitor response 1-like protein Os04g0395600 [K14485]
- 111882862: transport inhibitor response 1-like protein Os04g0395600 [K14485]
- 111886405: protein TRANSPORT INHIBITOR RESPONSE 1 [K14485]
- 111898759: auxin response factor 9 isoform X1 [K14486]
- 111894318: auxin response factor 9 isoform X1 [K14486]
- 111921213: auxin response factor 5 isoform X1 [K14486]
- 111913260: auxin response factor 18 [K14486]
- 111878396: auxin response factor 1 [K14486]
- MP (111882667): auxin response factor 5 [K14486]
- 111884676: auxin response factor 3 [K14486]
- 111893061: auxin response factor 18 [K14486]
- 111915060: auxin response factor 16 [K14486]
- 111916018: auxin response factor 8 [K14486]
- 111899867: auxin response factor 4 [K14486]
- 111906441: auxin response factor 2B isoform X1 [K14486]
- 111882536: auxin response factor 16 [K14486]
- ARF6 (111880839): auxin response factor 6 [K14486]
- GH3.9 (111896045): putative indole-3-acetic acid-amido synthetase GH3.9 [K14487]
- 111896378: probable indole-3-acetic acid-amido synthetase GH3.1 [K14487]
- DFL2 (111914515): indole-3-acetic acid-amido synthetase GH3.10 [K14487]
- 111912718: indole-3-acetic acid-amido synthetase GH3.5 [K14487]
- 111902750: probable indole-3-acetic acid-amido synthetase GH3.1 [K14487]
- 111901018: indole-3-acetic acid-amido synthetase GH3.6 [K14487]
- 111904263: LOW QUALITY PROTEIN: probable indole-3-acetic acid-amido synthetase GH3.1 [K14487]
- 111877163: probable indole-3-acetic acid-amido synthetase GH3.1 [K14487]
- 111876143: indole-3-acetic acid-amido synthetase GH3.6 [K14487]
- 111899761: auxin-responsive protein SAUR21-like [K14488]
- 111900031: auxin-responsive protein SAUR15 [K14488]
- 111889270: auxin-responsive protein SAUR23-like [K14488]
- 111895377: protein SMALL AUXIN UP-REGULATED RNA 10 [K14488]
- 111895385: auxin-responsive protein SAUR71 [K14488]
- 111889840: auxin-responsive protein SAUR32 [K14488]
- 111897565: auxin-responsive protein SAUR50 [K14488]
- 111897798: auxin-responsive protein SAUR24 [K14488]
- 111914231: protein SMALL AUXIN UP-REGULATED RNA 51 [K14488]
- 111914263: auxin-induced protein 6B [K14488]
- 111920379: auxin-responsive protein SAUR32 [K14488]
- 111915179: protein SMALL AUXIN UP-REGULATED RNA 12 [K14488]
- 111919908: protein SMALL AUXIN UP-REGULATED RNA 12 [K14488]
- 111919369: auxin-responsive protein SAUR72 [K14488]
- 111906996: auxin-responsive protein SAUR36 [K14488]
- 111907787: auxin-responsive protein SAUR71 [K14488]
- 111916081: auxin-responsive protein SAUR50 [K14488]
- 111903735: auxin-responsive protein SAUR21 [K14488]
- 111903736: auxin-responsive protein SAUR21-like [K14488]
- 111903740: auxin-induced protein 15A [K14488]
- 111903741: auxin-induced protein 15A [K14488]
- 111903742: auxin-induced protein 15A [K14488]
- 111903746: auxin-responsive protein SAUR19 [K14488]
- 111903749: auxin-responsive protein SAUR19 [K14488]
- 111903750: auxin-responsive protein SAUR19 [K14488]
- 111903795: auxin-induced protein 15A [K14488]
- 111903799: indole-3-acetic acid-induced protein ARG7 [K14488]
- 111903745: auxin-induced protein 15A [K14488]
- 111913886: auxin-responsive protein SAUR36 [K14488]
- 111877665: auxin-responsive protein SAUR36 [K14488]
- 111879728: auxin-responsive protein SAUR23 [K14488]
- 111881369: auxin-responsive protein SAUR36 [K14488]
- 111882127: auxin-responsive protein SAUR63 [K14488]
- 111882184: auxin-induced protein 6B [K14488]
- 111882580: auxin-responsive protein SAUR50 [K14488]
- 111882593: protein SMALL AUXIN UP-REGULATED RNA 51 [K14488]
- 111884611: auxin-responsive protein SAUR71 [K14488]
- 111886094: auxin-responsive protein SAUR50 [K14488]
- 111887764: protein SMALL AUXIN UP-REGULATED RNA 12 [K14488]
- 111903757: auxin-induced protein 15A [K14488]
- ABP1 (111917618): auxin-binding protein T85 [K27415]
- 111896965: receptor-like kinase TMK4 [K00924; EC 2.7.11.1]
- 111917731: receptor protein kinase TMK1 [K00924; EC 2.7.11.1]
- 111905144: receptor-like kinase TMK4 [K00924; EC 2.7.11.1]
- 111898561: receptor-like kinase TMK3 [K00924; EC 2.7.11.1]
- TMK1 (111883392): receptor protein kinase TMK1 [K00924; EC 2.7.11.1]
- 111921771: receptor protein kinase TMK1 [K00924; EC 2.7.11.1]
- 111915310: mitogen-activated protein kinase kinase 5 [K13413; EC 2.7.12.2]
- 111910380: mitogen-activated protein kinase kinase 5 [K13413; EC 2.7.12.2]
- 111913911: mitogen-activated protein kinase kinase 4 [K13413; EC 2.7.12.2]
- 111913914: mitogen-activated protein kinase kinase 5 [K13413; EC 2.7.12.2]
- 111897075: mitogen-activated protein kinase 3 [K20536; EC 2.7.11.24]
- 111882588: mitogen-activated protein kinase 3 [K20536; EC 2.7.11.24]
- 111885921: mitogen-activated protein kinase homolog NTF4 [K14512; EC 2.7.11.24]
- TAR2 (111907020): tryptophan aminotransferase-related protein 2 [K16903; EC 2.6.1.99]
- 111911344: L-tryptophan--pyruvate aminotransferase 1 [K16903; EC 2.6.1.99]
- 111899135: protein phosphatase 2C 7 [K14497; EC 3.1.3.16]
- 111918007: protein phosphatase 2C 51 [K14497; EC 3.1.3.16]
- 111910332: protein phosphatase 2C 50 [K14497; EC 3.1.3.16]
- 111910618: protein phosphatase 2C 37 [K14497; EC 3.1.3.16]
- 111912421: protein phosphatase 2C 37 [K14497; EC 3.1.3.16]
- 111907488: probable protein phosphatase 2C 24 [K14497; EC 3.1.3.16]
- 111908397: protein phosphatase 2C 16 [K14497; EC 3.1.3.16]
- 111904052: probable protein phosphatase 2C 75 isoform X1 [K14497; EC 3.1.3.16]
- 111902675: protein phosphatase 2C 51 [K14497; EC 3.1.3.16]
- 111883868: protein phosphatase 2C 56 [K14497; EC 3.1.3.16]
- 111901673: probable protein phosphatase 2C 75 [K14497; EC 3.1.3.16]
- 111877081: probable protein phosphatase 2C 6 [K14497; EC 3.1.3.16]
- 111880373: probable protein phosphatase 2C 24 [K14497; EC 3.1.3.16]
- 111883708: probable protein phosphatase 2C 6 [K14497; EC 3.1.3.16]
- 111892363: plasma membrane ATPase 1 [K01535; EC 7.1.2.1]
- HA9 (111910149): ATPase 2, plasma membrane-type [K01535; EC 7.1.2.1]
- 111909588: plasma membrane ATPase 4 [K01535; EC 7.1.2.1]
- 111892301: ATPase 9, plasma membrane-type [K01535; EC 7.1.2.1]
- 111916530: plasma membrane ATPase 1 [K01535; EC 7.1.2.1]
- 111913867: plasma membrane ATPase 4 [K01535; EC 7.1.2.1]
- 111877378: plasma membrane ATPase 1 [K01535; EC 7.1.2.1]
- 111879236: plasma membrane ATPase 3 [K01535; EC 7.1.2.1]
- 111886597: ATPase 8, plasma membrane-type isoform X1 [K01535; EC 7.1.2.1]
- HK2 (111892754): histidine kinase 2 isoform X1 [K14489; EC 2.7.13.3]
- 111917732: histidine kinase 4 [K14489; EC 2.7.13.3]
- HK3 (111911890): histidine kinase 3 [K14489; EC 2.7.13.3]
- 111918679: histidine kinase 2 [K14489; EC 2.7.13.3]
- 111904387: histidine kinase 4 [K14489; EC 2.7.13.3]
- LOC111921291 (111921291): histidine-containing phosphotransfer protein 1 [K14490]
- HP6 (111910829): pseudo histidine-containing phosphotransfer protein 6 [K14490]
- LOC111906107 (111906107): histidine-containing phosphotransfer protein 4 [K14490]
- LOC111909295 (111909295): histidine-containing phosphotransfer protein 1 [K14490]
- LOC111877088 (111877088): histidine-containing phosphotransfer protein 4 [K14490]
- LOC111882326 (111882326): histidine-containing phosphotransfer protein 1 [K14490]
- LOC111895220 (111895220): two-component response regulator ARR2 isoform X1 [K14491]
- 111911595: two-component response regulator ORR9 [K14492]
- 111910830: two-component response regulator ARR5 [K14492]
- 111876527: two-component response regulator ARR17 isoform X2 [K14492]
- 111877939: LOW QUALITY PROTEIN: two-component response regulator ARR5 [K14492]
- 111878350: two-component response regulator ORR9 [K14492]
- RR5 (111881488): two-component response regulator ARR5 [K14492]
- 111881706: two-component response regulator ARR3 [K14492]
- RR16 (111884011): two-component response regulator ARR17 [K14492]
- 111892357: gibberellin receptor GID1B [K14493; EC 3.-.-.-]
- GID1C (111918926): gibberellin receptor GID1C isoform X1 [K14493; EC 3.-.-.-]
- 111886456: gibberellin receptor GID1B [K14493; EC 3.-.-.-]
- LOC111894729 (111894729): F-box protein GID2 [K14495]
- LOC111890698 (111890698): F-box protein GID2 [K14495]
- LOC111908808 (111908808): F-box protein GID2 [K14495]
- 111897910: protein SLENDER RICE1-LIKE 1 [K14494]
- 111890374: DELLA protein GAI1 [K14494]
- 111920919: DELLA protein GAI1 [K14494]
- 111881444: DELLA protein GAI1 [K14494]
- 111883408: DELLA protein GAI [K14494]
- LOC111890722 (111890722): transcription factor PIF3 [K12126]
- LOC111888868 (111888868): abscisic acid receptor PYL8 [K14496]
- LOC111898244 (111898244): abscisic acid receptor PYL4 [K14496]
- LOC111894277 (111894277): abscisic acid receptor PYL8 [K14496]
- LOC111894593 (111894593): abscisic acid receptor PYL9 [K14496]
- LOC111919686 (111919686): abscisic acid receptor PYL4 [K14496]
- PYR1 (111907537): abscisic acid receptor PYR1 [K14496]
- LOC111906069 (111906069): abscisic acid receptor PYL2 [K14496]
- LOC111908907 (111908907): abscisic acid receptor PYL4 [K14496]
- PYL7 (111902914): abscisic acid receptor PYL9 [K14496]
- LOC111905647 (111905647): abscisic acid receptor PYL9 [K14496]
- LOC111882441 (111882441): abscisic acid receptor PYL2 [K14496]
- LOC111884176 (111884176): abscisic acid receptor PYR1 [K14496]
- LOC111884180 (111884180): abscisic acid receptor PYR1-like [K14496]
- LOC111879857 (111879857): abscisic acid receptor PYL4 [K14496]
- LOC111891467 (111891467): serine/threonine-protein kinase SRK2E isoform X1 [K14498; EC 2.7.11.1]
- OST1 (111895678): serine/threonine-protein kinase SRK2E [K14498; EC 2.7.11.1]
- LOC111918211 (111918211): serine/threonine-protein kinase SRK2E [K14498; EC 2.7.11.1]
- LOC111909805 (111909805): serine/threonine-protein kinase SRK2G [K14498; EC 2.7.11.1]
- LOC111909806 (111909806): serine/threonine-protein kinase SRK2G [K14498; EC 2.7.11.1]
- LOC111910729 (111910729): serine/threonine-protein kinase SAPK1 isoform X1 [K14498; EC 2.7.11.1]
- LOC111907380 (111907380): serine/threonine-protein kinase SAPK3 [K14498; EC 2.7.11.1]
- LOC111913656 (111913656): serine/threonine-protein kinase SRK2A [K14498; EC 2.7.11.1]
- SNRK2-8 (111908938): serine/threonine-protein kinase SAPK2 [K14498; EC 2.7.11.1]
- LOC111911407 (111911407): serine/threonine-protein kinase SAPK3 [K14498; EC 2.7.11.1]
- LOC111877699 (111877699): serine/threonine-protein kinase SAPK2 [K14498; EC 2.7.11.1]
- LOC111877990 (111877990): serine/threonine-protein kinase SRK2A [K14498; EC 2.7.11.1]
- LOC111883974 (111883974): serine/threonine-protein kinase SRK2I [K14498; EC 2.7.11.1]
- LOC111888653 (111888653): bZIP transcription factor 12 isoform X1 [K14432]
- LOC111895643 (111895643): bZIP transcription factor 23 [K14432]
- LOC111919509 (111919509): G-box-binding factor 4 [K14432]
- LOC111911429 (111911429): ABSCISIC ACID-INSENSITIVE 5-like protein 5 isoform X1 [K14432]
- LOC111903163 (111903163): ABSCISIC ACID-INSENSITIVE 5-like protein 7 isoform X1 [K14432]
- LOC111903164 (111903164): ABSCISIC ACID-INSENSITIVE 5-like protein 7 isoform X2 [K14432]
- LOC111917087 (111917087): ABSCISIC ACID-INSENSITIVE 5-like protein 2 [K14432]
- LOC111876184 (111876184): ABSCISIC ACID-INSENSITIVE 5-like protein 5 isoform X1 [K14432]
- LOC111879377 (111879377): ABSCISIC ACID-INSENSITIVE 5-like protein 2 [K14432]
- ABI5 (111882609): protein ABSCISIC ACID-INSENSITIVE 5 [K14432]
- LOC111887615 (111887615): bZIP transcription factor 27 isoform X1 [K14432]
- LOC111903863 (111903863): bZIP transcription factor 27 isoform X1 [K14432]
- LOC111885449 (111885449): bZIP transcription factor 27 isoform X2 [K14432]
- 111889040: ethylene response sensor 1 [K14509; EC 2.7.13.-]
- 111897216: ethylene receptor 2 [K14509; EC 2.7.13.-]
- 111919145: ethylene receptor 2 [K14509; EC 2.7.13.-]
- EIN4 (111903892): protein EIN4 [K14509; EC 2.7.13.-]
- ETR1 (111886522): ethylene receptor 1 [K14509; EC 2.7.13.-]
- 111898043: serine/threonine-protein kinase CTR1-like isoform X2 [K14510; EC 2.7.11.1]
- 111906571: serine/threonine-protein kinase CTR1 [K14510; EC 2.7.11.1]
- 111906572: serine/threonine-protein kinase CTR1 [K14510; EC 2.7.11.1]
- 111915211: ethylene-insensitive protein 2 [K14513]
- 111916379: ethylene-insensitive protein 2 [K14513]
- EIL1 (111892792): protein ETHYLENE INSENSITIVE 3 [K14514]
- 111890247: ETHYLENE INSENSITIVE 3-like 3 protein [K14514]
- 111909698: ETHYLENE INSENSITIVE 3-like 1 protein [K14514]
- 111900152: protein ETHYLENE INSENSITIVE 3 [K14514]
- 111893352: EIN3-binding F-box protein 2 [K14515]
- 111917430: EIN3-binding F-box protein 1 [K14515]
- 111921717: EIN3-binding F-box protein 2 [K14515]
- 111883130: EIN3-binding F-box protein 1 [K14515]
- LOC111916328 (111916328): ethylene-response factor C3 [K14516]
- LOC111916330 (111916330): ethylene-responsive transcription factor 1B [K14516]
- LOC111908515 (111908515): ethylene-response factor C3 [K14516]
- LOC111902493 (111902493): ethylene-response factor C3 [K14516]
- LOC111903888 (111903888): ethylene-responsive transcription factor 1B [K14516]
- LOC111881240 (111881240): ethylene-response factor C3 [K14516]
- LOC111887910 (111887910): ethylene-response factor C3 [K14516]
- 111899010: BRASSINOSTEROID INSENSITIVE 1-associated receptor kinase 1 [K13416; EC 2.7.10.1, 2.7.11.1]
- 111899011: BRASSINOSTEROID INSENSITIVE 1-associated receptor kinase 1 [K13416; EC 2.7.10.1, 2.7.11.1]
- 111899012: BRASSINOSTEROID INSENSITIVE 1-associated receptor kinase 1 isoform X1 [K13416; EC 2.7.10.1, 2.7.11.1]
- 111899014: BRASSINOSTEROID INSENSITIVE 1-associated receptor kinase 1 isoform X1 [K13416; EC 2.7.10.1, 2.7.11.1]
- 111899016: BRASSINOSTEROID INSENSITIVE 1-associated receptor kinase 1 isoform X3 [K13416; EC 2.7.10.1, 2.7.11.1]
- 111908221: BRASSINOSTEROID INSENSITIVE 1-associated receptor kinase 1 [K13416; EC 2.7.10.1, 2.7.11.1]
- 111899013: BRASSINOSTEROID INSENSITIVE 1-associated receptor kinase 1 [K13416; EC 2.7.10.1, 2.7.11.1]
- LOC111918905 (111918905): systemin receptor SR160 [K13415; EC 2.7.10.1, 2.7.11.1]
- LOC111882481 (111882481): systemin receptor SR160 [K13415; EC 2.7.10.1, 2.7.11.1]
- 111901816: BRI1 kinase inhibitor 1 [K14499]
- 111885886: BRI1 kinase inhibitor 1 [K14499]
- 111889528: serine/threonine-protein kinase BSK1 [K14500; EC 2.7.11.1]
- 111889701: serine/threonine-protein kinase BSK1 [K14500; EC 2.7.11.1]
- 111920832: serine/threonine-protein kinase BSK7 isoform X1 [K14500; EC 2.7.11.1]
- 111920243: serine/threonine-protein kinase BSK7 [K14500; EC 2.7.11.1]
- 111905996: serine/threonine-protein kinase BSK2 [K14500; EC 2.7.11.1]
- BSK8 (111901135): serine/threonine-protein kinase BSK7 [K14500; EC 2.7.11.1]
- BSK4 (111878527): serine/threonine-protein kinase BSK7 [K14500; EC 2.7.11.1]
- 111879962: serine/threonine-protein kinase BSK2 [K14500; EC 2.7.11.1]
- BIN2 (111912627): shaggy-related protein kinase eta isoform X1 [K14502; EC 2.7.11.1]
- 111880707: shaggy-related protein kinase eta [K14502; EC 2.7.11.1]
- LOC111908244 (111908244): BES1/BZR1 homolog protein 2 [K14503]
- LOC111908420 (111908420): protein BRASSINAZOLE-RESISTANT 1 [K14503]
- BZR1 (111913812): protein BRASSINAZOLE-RESISTANT 1 [K14503]
- LOC111876252 (111876252): protein BRASSINAZOLE-RESISTANT 1 [K14503]
- LOC111909618 (111909618): probable xyloglucan endotransglucosylase/hydrolase protein 23 [K14504; EC 2.4.1.207]
- LOC111887671 (111887671): xyloglucan endotransglucosylase protein 1 [K14504; EC 2.4.1.207]
- LOC111909622 (111909622): probable xyloglucan endotransglucosylase/hydrolase protein 23 [K14504; EC 2.4.1.207]
- LOC111909624 (111909624): probable xyloglucan endotransglucosylase/hydrolase protein 23 [K14504; EC 2.4.1.207]
- LOC111909625 (111909625): probable xyloglucan endotransglucosylase/hydrolase protein 23 [K14504; EC 2.4.1.207]
- LOC111909626 (111909626): probable xyloglucan endotransglucosylase/hydrolase protein 23 [K14504; EC 2.4.1.207]
- LOC111916124 (111916124): cyclin-D3-1 [K14505]
- LOC111877352 (111877352): cyclin-D3-2 [K14505]
- LOC111880250 (111880250): cyclin-D3-2 [K14505]
- LOC111884853 (111884853): cyclin-D3-1 [K14505]
- LOC111887301 (111887301): cyclin-D3-3 isoform X1 [K14505]
- LOC111894588 (111894588): jasmonoyl--L-amino acid synthetase JAR4 [K14506; EC 6.3.2.52]
- LOC111876787 (111876787): jasmonoyl--L-amino acid synthetase JAR4 isoform X1 [K14506; EC 6.3.2.52]
- COI1 (111896849): coronatine-insensitive protein 1 [K13463]
- 111919724: coronatine-insensitive protein 1 [K13463]
- 111901304: coronatine-insensitive protein 1 [K13463]
- 111884562: coronatine-insensitive protein 1 [K13463]
- JAZ1 (111892588): protein TIFY 10A [K13464]
- 111894246: protein TIFY 10A [K13464]
- JAZ10 (111912330): protein TIFY 9 [K13464]
- 111910354: protein TIFY 10A [K13464]
- 111915834: protein TIFY 6A isoform X1 [K13464]
- 111882352: protein TIFY 10A [K13464]
- 111883555: protein TIFY 10B [K13464]
- 111886704: protein TIFY 6B isoform X1 [K13464]
- 111899261: transcription factor MYC2 [K13422]
- 111901873: transcription factor MYC2 [K13422]
- 111884132: transcription factor MYC2 [K13422]
- NPR1 (111892559): BTB/POZ domain and ankyrin repeat-containing protein NPR1 [K14508]
- 111902907: BTB/POZ domain and ankyrin repeat-containing protein NPR1 [K14508]
- NPR3 (111900143): BTB/POZ domain and ankyrin repeat-containing protein NPR1 [K14508]
- BOP2 (111904090): BTB/POZ domain and ankyrin repeat-containing protein NOOT1 [K14508]
- LOC111888684 (111888684): transcription factor HBP-1b(c38) [K14431]
- LOC111889387 (111889387): transcription factor TGA2.3 isoform X1 [K14431]
- TGA7 (111891446): transcription factor TGA3 isoform X1 [K14431]
- LOC111919551 (111919551): transcription factor TGA1 [K14431]
- TGA9 (111905386): transcription factor TGA9 isoform X1 [K14431]
- LOC111909288 (111909288): transcription factor TGA4 [K14431]
- LOC111904559 (111904559): transcription factor TGA2.3 [K14431]
- LOC111877022 (111877022): transcription factor TGA2.2 [K14431]
- TGA10 (111878614): bZIP transcription factor TGA10 isoform X1 [K14431]
- LOC111882894 (111882894): transcription factor TGA1 isoform X1 [K14431]
- LOC111911471 (111911471): pathogenesis-related leaf protein 4 [K13449]
- LOC111909018 (111909018): pathogenesis-related protein 1B [K13449]
- LOC111904254 (111904254): pathogenesis-related leaf protein 4 [K13449]
- LOC111904256 (111904256): pathogenesis-related leaf protein 4 [K13449]
- LOC111904257 (111904257): pathogenesis-related leaf protein 4 [K13449]
- LOC111904258 (111904258): pathogenesis-related leaf protein 4 [K13449]
- LOC111904259 (111904259): pathogenesis-related protein 1A [K13449]
- LOC111886993 (111886993): pathogenesis-related protein 1A [K13449]
- LOC111886999 (111886999): pathogenesis-related protein PR-1 type [K13449]
- LOC111887015 (111887015): pathogenesis-related protein PR-1 type [K13449]
- LOC111887019 (111887019): basic form of pathogenesis-related protein 1 [K13449]
- LOC111887055 (111887055): pathogenesis-related leaf protein 4 [K13449]
- LOC122195217 (122195217): pathogenesis-related protein 1A-like [K13449]
- LOC128127354 (128127354): pathogenesis-related protein 1A-like [K13449]
- LOC128127467 (128127467): pathogenesis-related leaf protein 4-like [K13449]
- LOC128127468 (128127468): pathogenesis-related leaf protein 4-like [K13449]
- 111881973: phytosulfokines [K27627]
- 122196503: phytosulfokines 3 [K27627]
- PSKR1 (111896730): phytosulfokine receptor 1 [K27625; EC 2.7.11.1, 4.6.1.2]
- 111914657: phytosulfokine receptor 1 [K27625; EC 2.7.11.1, 4.6.1.2]
- PSKR2 (111898420): phytosulfokine receptor 2 [K27626; EC 2.7.11.1]
- LOC111911900 (111911900): calcium-binding protein CP1 [K02183]
- LOC111911669 (111911669): calmodulin-7 isoform X1 [K02183]
- LOC111921686 (111921686): calmodulin-1 [K02183]
- 111916744: probable calcium-binding protein CML46 [K02183]
- LOC122194391 (122194391): calmodulin-7 [K02183]
- LOC111914172 (111914172): calcium-binding protein CP1 [K02183]
- LOC111914173 (111914173): calcium-binding protein CP1 [K02183]
- LOC111877023 (111877023): calmodulin-7 [K02183]
- LOC111877740 (111877740): probable calcium-binding protein CML45 [K02183]
- LOC111879454 (111879454): calmodulin-7 [K02183]
- LOC111879749 (111879749): probable calcium-binding protein CML45 [K02183]
- 111880506: uncharacterized protein LOC111880506 [K02183]
- LOC111883491 (111883491): calmodulin-7 [K02183]
- LOC111887756 (111887756): calmodulin [K02183]
- 111888381: calcium-dependent protein kinase 26 [K13412; EC 2.7.11.1]
- 111888214: calcium-dependent protein kinase 24 [K13412; EC 2.7.11.1]
- 111876711: CDPK-related kinase 5 [K13412; EC 2.7.11.1]
- 111899803: calcium-dependent protein kinase 20 isoform X1 [K13412; EC 2.7.11.1]
- 111899809: calcium-dependent protein kinase 26 [K13412; EC 2.7.11.1]
- CDPK2 (111898183): calcium-dependent protein kinase 11 [K13412; EC 2.7.11.1]
- 111890908: calcium-dependent protein kinase [K13412; EC 2.7.11.1]
- 111891237: calcium-dependent protein kinase 24 [K13412; EC 2.7.11.1]
- 111896208: calcium-dependent protein kinase 26 [K13412; EC 2.7.11.1]
- 111890714: calcium-dependent protein kinase 13 [K13412; EC 2.7.11.1]
- 111894142: calcium-dependent protein kinase 7 [K13412; EC 2.7.11.1]
- 111897608: calcium-dependent protein kinase 28 [K13412; EC 2.7.11.1]
- 111899406: calcium-dependent protein kinase SK5 [K13412; EC 2.7.11.1]
- CPK29 (111914298): calcium-dependent protein kinase 29 [K13412; EC 2.7.11.1]
- 111918768: calcium-dependent protein kinase 1 isoform X2 [K13412; EC 2.7.11.1]
- 111912384: calcium-dependent protein kinase 2 [K13412; EC 2.7.11.1]
- 111912746: calcium-dependent protein kinase 2 [K13412; EC 2.7.11.1]
- 111919330: calcium-dependent protein kinase 8 [K13412; EC 2.7.11.1]
- 111916310: calcium-dependent protein kinase 1 [K13412; EC 2.7.11.1]
- 111908028: calcium-dependent protein kinase 1 [K13412; EC 2.7.11.1]
- 111913358: calcium-dependent protein kinase 28 [K13412; EC 2.7.11.1]
- 111900150: calcium and calcium/calmodulin-dependent serine/threonine-protein kinase DMI-3 [K13412; EC 2.7.11.1]
- 111909345: calcium-dependent protein kinase 26 isoform X2 [K13412; EC 2.7.11.1]
- 111916618: calcium-dependent protein kinase 20 [K13412; EC 2.7.11.1]
- 111916627: calcium-dependent protein kinase 26 [K13412; EC 2.7.11.1]
- 111877321: calcium-dependent protein kinase 19 [K13412; EC 2.7.11.1]
- 111879361: calcium-dependent protein kinase 7 [K13412; EC 2.7.11.1]
- 111881117: calcium-dependent protein kinase 28 [K13412; EC 2.7.11.1]
- 111881697: calcium-dependent protein kinase 13 [K13412; EC 2.7.11.1]
- 111882101: calcium-dependent protein kinase 10 [K13412; EC 2.7.11.1]
- 111882689: calcium-dependent protein kinase 13 [K13412; EC 2.7.11.1]
- 111883227: calcium-dependent protein kinase 34 [K13412; EC 2.7.11.1]
- 111883503: calcium-dependent protein kinase 7 [K13412; EC 2.7.11.1]
- 111883568: calcium-dependent protein kinase 2 isoform X1 [K13412; EC 2.7.11.1]
- 111885024: calcium-dependent protein kinase 11 [K13412; EC 2.7.11.1]
- 111887573: calcium-dependent protein kinase 7 [K13412; EC 2.7.11.1]
- 111891480: CDPK-related kinase 5 [K13412; EC 2.7.11.1]
- 111896894: CDPK-related kinase 7 [K13412; EC 2.7.11.1]
- CRK3 (111888995): CDPK-related kinase 3 [K13412; EC 2.7.11.1]
- 111881403: CDPK-related protein kinase [K13412; EC 2.7.11.1]
- 111918590: glutamine synthetase cytosolic isozyme [K01915; EC 6.3.1.2]
- GLN1;5 (111903056): glutamine synthetase nodule isozyme isoform X2 [K01915; EC 6.3.1.2]
- 111881770: glutamine synthetase, chloroplastic [K01915; EC 6.3.1.2]
- 111883376: glutamine synthetase [K01915; EC 6.3.1.2]
- CNGC17 (111894782): cyclic nucleotide-gated ion channel 17 [K27629]
- 111889622: indole-3-pyruvate monooxygenase YUCCA6 [K11816; EC 1.14.13.168]
- 111896227: probable indole-3-pyruvate monooxygenase YUCCA4 [K11816; EC 1.14.13.168]
- 111918549: indole-3-pyruvate monooxygenase YUCCA2 [K11816; EC 1.14.13.168]
- 111915790: probable indole-3-pyruvate monooxygenase YUCCA7 [K11816; EC 1.14.13.168]
- 111907690: probable indole-3-pyruvate monooxygenase YUCCA5 [K11816; EC 1.14.13.168]
- 111905222: indole-3-pyruvate monooxygenase YUCCA6 [K11816; EC 1.14.13.168]
- 111908705: indole-3-pyruvate monooxygenase YUCCA2 [K11816; EC 1.14.13.168]
- 111911597: probable indole-3-pyruvate monooxygenase YUCCA4 [K11816; EC 1.14.13.168]
- 111902969: probable indole-3-pyruvate monooxygenase YUCCA4 [K11816; EC 1.14.13.168]
- 111903068: probable indole-3-pyruvate monooxygenase YUCCA11 [K11816; EC 1.14.13.168]
- 111903069: probable indole-3-pyruvate monooxygenase YUCCA10 [K11816; EC 1.14.13.168]
- 111880972: probable indole-3-pyruvate monooxygenase YUCCA5 [K11816; EC 1.14.13.168]
- 111881265: probable indole-3-pyruvate monooxygenase YUCCA5 [K11816; EC 1.14.13.168]
- 111880049: probable indole-3-pyruvate monooxygenase YUCCA3 [K11816; EC 1.14.13.168]
- 111886365: probable indole-3-pyruvate monooxygenase YUCCA10 [K11816; EC 1.14.13.168]
- 111902200: U-box domain-containing protein 13 [K27628; EC 2.3.2.27]
- PUB13 (111896757): U-box domain-containing protein 13 [K27628; EC 2.3.2.27]
